Peptidoglycan biosynthesis in Legionella hackeliae

Class: Cell wall biogenesis. Proteins placed by automatic annotation (unreviewed entries).

Member: D-alanine--D-alanine ligase (EC 6.3.2.4). Genes: ddl (LHA_2902, A0A0A8USP7)
  2 D-alanine + ATP = D-alanyl-D-alanine + ADP + phosphate + H(+) [RHEA:11224]
Member: UDP-N-acetylmuramate dehydrogenase (EC 1.3.1.98). Genes: murB (LHA_2903, A0A0A8UWG9)
  UDP-N-acetyl-alpha-D-muramate + NADP(+) = UDP-N-acetyl-3-O-(1-carboxyvinyl)-alpha-D-glucosamine + NADPH + H(+) [RHEA:12248]
Member: glutamate racemase (EC 5.1.1.3). Genes: murI (LHA_0706, A0A0A8USP1)
  L-glutamate = D-glutamate [RHEA:12813]
Member: UDP-N-acetylmuramoyl-L-alanine--D-glutamate ligase (EC 6.3.2.9). Genes: murD (LHA_2906, A0A0A8UYQ2)
  UDP-N-acetyl-alpha-D-muramoyl-L-alanine + D-glutamate + ATP = UDP-N-acetyl-alpha-D-muramoyl-L-alanyl-D-glutamate + ADP + phosphate + H(+) [RHEA:16429]
Member: UDP-N-acetylglucosamine 1-carboxyvinyltransferase (EC 2.5.1.7). Genes: murA (LHA_2095, A0A0A8UWL6)
  phosphoenolpyruvate + UDP-N-acetyl-alpha-D-glucosamine = UDP-N-acetyl-3-O-(1-carboxyvinyl)-alpha-D-glucosamine + phosphate [RHEA:18681]
Member: UDP-N-acetylmuramate--L-alanine ligase (EC 6.3.2.8). Genes: murC (LHA_2904, A0A0A8UXN6)
  UDP-N-acetyl-alpha-D-muramate + L-alanine + ATP = UDP-N-acetyl-alpha-D-muramoyl-L-alanine + ADP + phosphate + H(+) [RHEA:23372]
Member: UDP-N-acetylmuramoyl-L-alanyl-D-glutamate--2,6-diaminopimelate ligase (EC 6.3.2.13). Genes: murE (LHA_2191, A0A0A8UR63)
  UDP-N-acetyl-alpha-D-muramoyl-L-alanyl-D-glutamate + meso-2,6-diaminopimelate + ATP = UDP-N-acetyl-alpha-D-muramoyl-L-alanyl-gamma-D-glutamyl-meso-2,6-diaminopimelate + ADP + phosphate + H(+) [RHEA:23676]
Member: peptidoglycan glycosyltransferase (EC 2.4.99.28). Genes: ftsW (LHA_2905, A0A0A8UT22), pbpC (LHA_1657, A0A0A8UUE6), mrcA (LHA_2174, A0A0A8UUL9), mrdB (LHA_1804, A0A0A8UUS0)
  [GlcNAc-(1->4)-Mur2Ac(oyl-L-Ala-gamma-D-Glu-L-Lys-D-Ala-D-Ala)](n)-di-trans,octa-cis-undecaprenyl diphosphate + beta-D-GlcNAc-(1->4)-Mur2Ac(oyl-L-Ala-gamma-D-Glu-L-Lys-D-Ala-D-Ala)-di-trans,octa-cis-undecaprenyl diphosphate = [GlcNAc-(1->4)-Mur2Ac(oyl-L-Ala-gamma-D-Glu-L-Lys-D-Ala-D-Ala)](n+1)-di-trans,octa-cis-undecaprenyl diphosphate + di-trans,octa-cis-undecaprenyl diphosphate + H(+) [RHEA:23708]
Member: UDP-N-acetylmuramoyl-tripeptide--D-alanyl-D-alanine ligase (EC 6.3.2.10). Genes: murF (LHA_2908, A0A0A8UWH4)
  D-alanyl-D-alanine + UDP-N-acetyl-alpha-D-muramoyl-L-alanyl-gamma-D-glutamyl-meso-2,6-diaminopimelate + ATP = UDP-N-acetyl-alpha-D-muramoyl-L-alanyl-gamma-D-glutamyl-meso-2,6-diaminopimeloyl-D-alanyl-D-alanine + ADP + phosphate + H(+) [RHEA:28374]
Member: phospho-N-acetylmuramoyl-pentapeptide-transferase (EC 2.7.8.13). Genes: mraY (LHA_2907, A0A0A8USQ1)
  UDP-N-acetyl-alpha-D-muramoyl-L-alanyl-gamma-D-glutamyl-meso-2,6-diaminopimeloyl-D-alanyl-D-alanine + di-trans,octa-cis-undecaprenyl phosphate = di-trans,octa-cis-undecaprenyl diphospho-N-acetyl-alpha-D-muramoyl-L-alanyl-D-glutamyl-meso-2,6-diaminopimeloyl-D-alanyl-D-alanine + UMP [RHEA:28386]
Member: undecaprenyldiphospho-muramoylpentapeptide beta-N-acetylglucosaminyltransferase (EC 2.4.1.227). Genes: murG (LHA_1231, A0A0A8URY8)
  di-trans,octa-cis-undecaprenyl diphospho-N-acetyl-alpha-D-muramoyl-L-alanyl-D-glutamyl-meso-2,6-diaminopimeloyl-D-alanyl-D-alanine + UDP-N-acetyl-alpha-D-glucosamine = di-trans,octa-cis-undecaprenyl diphospho-[N-acetyl-alpha-D-glucosaminyl-(1->4)]-N-acetyl-alpha-D-muramoyl-L-alanyl-D-glutamyl-meso-2,6-diaminopimeloyl-D-alanyl-D-alanine + UDP + H(+) [RHEA:31227]
Other members. Genes: mviN (LHA_0838, A0A0A8UMD6), LHA_1417 (A0A0A8UNK9), LHA_1545 (A0A0A8UP16), enhA (LHA_1948, A0A0A8UQF7), enhA (LHA_0832, A0A0A8US35), LHA_0813 (A0A0A8USY1), LHA_1788 (A0A0A8UTG5), mrdA (LHA_1803, A0A0A8UTH9), LHA_1849 (A0A0A8UTM1), dacA (LHA_1642, A0A0A8UUD6), LHA_1559 (A0A0A8UV24), ftsI (LHA_2192, A0A0A8UWT7), LHA_2581 (A0A0A8UWW4)
